# Protein translocation > nucleus > nucleocytoplasmic transport > nuclear pore complex (NPC) > linker subcomplex > scaffold nucleoporin (NUP93)

Organism: Zostera marina
Source: MapMan bin assignment (PLAZA 5.0)

Genes assigned to this bin (1):
- Zosma01g38760

Identifier: 23.5.1.1.3.1
Parent bin: Protein translocation > nucleus > nucleocytoplasmic transport > nuclear pore complex (NPC) > linker subcomplex
